DTTP biosynthesis in Luteimonas cucumeris

Class: Pyrimidine metabolism. Proteins placed by automatic annotation (unreviewed entries).

Member: thymidylate synthase (EC 2.1.1.45). Genes: thyA (IP90_01813, A0A562L5C7)
  dUMP + (6R)-5,10-methylene-5,6,7,8-tetrahydrofolate = 7,8-dihydrofolate + dTMP [RHEA:12104]
